Protoporphyrin-IX biosynthesis in Monilinia fructicola

Class: Porphyrin-containing compound metabolism. Proteins placed by automatic annotation (unreviewed entries).

Sub-pathway: 5-aminolevulinate from glycine
Step 1 of 1: 5-aminolevulinate synthase (EC 2.3.1.37). Genes: EYC84_007463 (A0A5M9JIG4)
  succinyl-CoA + glycine + H(+) = 5-aminolevulinate + CO2 + CoA [RHEA:12921]

Sub-pathway: coproporphyrinogen-III from 5-aminolevulinate
Step 1 of 4: porphobilinogen synthase (EC 4.2.1.24). Genes: EYC84_006011 (A0A5M9K3G3)
  2 5-aminolevulinate = porphobilinogen + 2 H2O + H(+) [RHEA:24064]
Step 2 of 4: hydroxymethylbilane synthase (EC 2.5.1.61). Genes: EYC84_003614 (A0A5M9JU77)
  4 porphobilinogen + H2O = hydroxymethylbilane + 4 NH4(+) [RHEA:13185]
Step 4 of 4: uroporphyrinogen decarboxylase (EC 4.1.1.37). Genes: EYC84_002756 (A0A5M9JQ05)
  uroporphyrinogen III + 4 H(+) = coproporphyrinogen III + 4 CO2 [RHEA:19865]
  uroporphyrinogen I + 4 H(+) = coproporphyrinogen I + 4 CO2 [RHEA:31239]

Sub-pathway: protoporphyrin-IX from protoporphyrinogen-IX
Step 1 of 1: protoporphyrinogen oxidase (EC 1.3.3.4). Genes: EYC84_005746 (A0A5M9K287)
  protoporphyrinogen IX + 3 O2 = protoporphyrin IX + 3 H2O2 [RHEA:25576]

Not placed at a step:
Other members. Genes: EYC84_008818 (A0A5M9JBU5), EYC84_005174 (A0A5M9JWL6)
